(R)-pantothenate biosynthesis in Leptospira santarosai str. MOR084

Class: Cofactor biosynthesis. Proteins placed by automatic annotation (unreviewed entries).

Sub-pathway: (R)-pantoate from 3-methyl-2-oxobutanoate
Step 1 of 2: 3-methyl-2-oxobutanoate hydroxymethyltransferase (EC 2.1.2.11). Genes: panB (LEP1GSC179_3894, A0A0E2BDE0)
  (6R)-5,10-methylene-5,6,7,8-tetrahydrofolate + 3-methyl-2-oxobutanoate + H2O = 2-dehydropantoate + (6S)-5,6,7,8-tetrahydrofolate [RHEA:11824]

Sub-pathway: beta-alanine from L-aspartate
Step 1 of 1: aspartate 1-decarboxylase (EC 4.1.1.11). Genes: panD (LEP1GSC179_1466, A0A0E2B9I8)
  L-aspartate + H(+) = beta-alanine + CO2 [RHEA:19497]

Sub-pathway: (R)-pantothenate from (R)-pantoate and beta-alanine
Step 1 of 1: pantoate--beta-alanine ligase (AMP-forming) (EC 6.3.2.1). Genes: panC (LEP1GSC179_1264, A0A0E2BJK5)
  (R)-pantoate + beta-alanine + ATP = (R)-pantothenate + AMP + diphosphate + H(+) [RHEA:10912]
